16bestgem Saccharina japonica: TCA cycle II (plants and fungi)
Organism: Saccharina japonica
7 reactions and 26 genes.

- (S)-malate <-> fumarate + H2O in the cytosol. (S)-Malate hydro-lyase, encoded by (SJ03235) or (SJ06896) or (SJ05770) or (SJ19444) or (SJ03237 and SJ03235) or (SJ03237).
- an electron-transfer quinone + succinate <-> an electron-transfer quinol + fumarate in the cytosol. RXN-14971, encoded by (SJ02118) or (SJ02694) or (SJ01012) or (SJ19480) or (SJ17484).
- D-threo-isocitrate + NAD+ -> 2-oxoglutarate + CO2 + NADH in the cytosol. Beta-ketoglutaric-isocitric carboxylase, encoded by (SJ16671) or (SJ00027).
- 2-oxoglutarate + CoA + NAD+ -> succinyl-CoA + CO2 + NADH in the cytosol. 2-oxoglutarate dehydrogenase complex, encoded by (SJ21701) or (SJ13629) or (SJ19201) or (SJ06474).
- succinate + CoA + ATP <-> succinyl-CoA + phosphate + ADP in the cytosol. Succinate:CoA ligase (ADP-forming), encoded by (SJ03269) or (SJ21782).
- (S)-malate + NAD+ <-> oxaloacetate + NADH + H+ in the cytosol. (S)-malate:NAD+ oxidoreductase, encoded by (SJ05075) or (SJ06713) or (SJ15746 and SJ15523) or (SJ15887) or (SJ02640) or (SJ15523) or (SJ15746).
- acetyl-CoA + H2O + oxaloacetate -> citrate + CoA + H+ in the cytosol. Citrate oxaloacetate-lyase ((pro-3S)-CH2COO- -> acetyl-CoA), encoded by (SJ00613) or (SJ02212).

Genes: SJ21701, SJ13629, SJ19201, SJ06474, SJ00613, SJ02212, SJ03235, SJ06896, SJ05770, SJ19444, SJ03237, SJ16671, SJ00027, SJ05075, SJ06713, SJ15746, SJ15523, SJ15887, SJ02640, SJ02118, SJ02694, SJ01012, SJ19480, SJ17484, SJ03269, SJ21782